Target: Mlec
Organism: Rattus norvegicus (translated from human by orthology)
Identifier: Q5FVQ4
Protein name: Malectin

Regulation collected from pathway and interaction resources:
Binding partners, no direction known: Rpn1 [HINT, IntAct; PMID 31831667, 35271311, 30021884]